Organism: Pseudomonas baltica. Proteins placed by automatic annotation (unreviewed entries).

Sub-pathway: thiamine phosphate from 4-amino-2-methyl-5-diphosphomethylpyrimidine and 4-methyl-5-(2-phosphoethyl)-thiazole
Step 1 of 1: thiamine phosphate synthase (EC 2.5.1.3). Genes: thiE (H7993_17515, A0A7X1G845)
  4-methyl-5-(2-phosphooxyethyl)-thiazole + 4-amino-2-methyl-5-(diphosphooxymethyl)pyrimidine + H(+) = thiamine phosphate + diphosphate [RHEA:22328]
  2-[(2R,5Z)-2-carboxy-4-methylthiazol-5(2H)-ylidene]ethyl phosphate + 4-amino-2-methyl-5-(diphosphooxymethyl)pyrimidine + 2 H(+) = thiamine phosphate + CO2 + diphosphate [RHEA:47844]
  2-(2-carboxy-4-methylthiazol-5-yl)ethyl phosphate + 4-amino-2-methyl-5-(diphosphooxymethyl)pyrimidine + 2 H(+) = thiamine phosphate + CO2 + diphosphate [RHEA:47848]

Sub-pathway: thiamine diphosphate from thiamine phosphate
Step 1 of 1: thiamine-phosphate kinase (EC 2.7.4.16). Genes: thiL (H7993_19895, A0A7X1G8W0)
  thiamine phosphate + ATP = thiamine diphosphate + ADP [RHEA:15913]

Not placed at a step:
Member: tRNA uracil 4-sulfurtransferase (EC 2.8.1.4). Genes: thiI (H7993_15580, A0A7X1KUG5)
  [ThiI sulfur-carrier protein]-S-sulfanyl-L-cysteine + a uridine in tRNA + 2 reduced [2Fe-2S]-[ferredoxin] + ATP + H(+) = [ThiI sulfur-carrier protein]-L-cysteine + a 4-thiouridine in tRNA + 2 oxidized [2Fe-2S]-[ferredoxin] + AMP + diphosphate [RHEA:24176]
  [ThiS sulfur-carrier protein]-C-terminal Gly-Gly-AMP + S-sulfanyl-L-cysteinyl-[cysteine desulfurase] + AH2 = [ThiS sulfur-carrier protein]-C-terminal-Gly-aminoethanethioate + L-cysteinyl-[cysteine desulfurase] + A + AMP + 2 H(+) [RHEA:43340]
Member: phosphomethylpyrimidine synthase (EC 4.1.99.17). Genes: thiC (H7993_16015, A0A7X1KUM0)
  5-amino-1-(5-phospho-beta-D-ribosyl)imidazole + S-adenosyl-L-methionine = 4-amino-2-methyl-5-(phosphooxymethyl)pyrimidine + CO + 5'-deoxyadenosine + formate + L-methionine + 3 H(+) [RHEA:24840]
Member: thiazole synthase (EC 2.8.1.10). Genes: thiG (H7993_15375, A0A7X1G764)
  [ThiS sulfur-carrier protein]-C-terminal-Gly-aminoethanethioate + 2-iminoacetate + 1-deoxy-D-xylulose 5-phosphate = [ThiS sulfur-carrier protein]-C-terminal Gly-Gly + 2-[(2R,5Z)-2-carboxy-4-methylthiazol-5(2H)-ylidene]ethyl phosphate + 2 H2O + H(+) [RHEA:26297]
Other members. Genes: H7993_17520 (A0A7X1G8P4), thiO (H7993_18060, A0A7X1KUX9)

Pathway: thiamine diphosphate biosynthesis (cofactor biosynthesis) in Pseudomonas baltica.
